TRNA-queuosine biosynthesis in Bifidobacterium italicum

Class: tRNA modification. Proteins placed by automatic annotation (unreviewed entries).

Member: tRNA-guanosine(34) preQ1 transglycosylase (EC 2.4.2.29). Genes: tgt (B1400_0424, A0A2A2EL51)
  7-aminomethyl-7-carbaguanine + guanosine(34) in tRNA = 7-aminomethyl-7-carbaguanosine(34) in tRNA + guanine [RHEA:24104]
